Organism: Cardamine hirsuta
Source: MapMan bin assignment (PLAZA 5.0)

Genes assigned to this bin (1):
- CARHR103470

MapMan bin: Protein homeostasis > ubiquitin-proteasome system > 26S proteasome > 20S core particle > alpha-type components > component alpha type-1
Identifier: 19.2.5.1.1.1
Parent bin: Protein homeostasis > ubiquitin-proteasome system > 26S proteasome > 20S core particle > alpha-type components
